Entner-Doudoroff pathway in Methylorubrum extorquens AM1

Genome GCF_000022685.1 (Alphaproteobacteria); 1 of 1 orthologous groups present.

- Eda, 2-keto-3-deoxy-6-phosphogluconate aldolase (COG0800; EC 4.1.2.14): MEXAM1_RS09385 (WP_003598589.1, 206 aa)
